# Flagellar assembly - Deefgea piscis
KEGG pathway dee02040
Organism: Deefgea piscis (Prokaryotes > Bacteria > Betaproteobacteria > Deefgea)
The steps and any description are KEGG's general ones. This genome's genes are matched to them by orthology.
Class: Cellular Processes > Cell motility

[Genes]
fliE (HQN60_02220): flagellar hook-basal body complex protein FliE [K02408]
fliF (HQN60_02215): flagellar M-ring protein FliF [K02409]
fliG (HQN60_02210): flagellar motor switch protein FliG [K02410]
HQN60_02205: flagellar assembly protein FliH [K02411]
fliI (HQN60_02200): flagellar protein export ATPase FliI [K02412; EC 7.4.2.8]
fliJ (HQN60_02195): flagellar export protein FliJ [K02413]
HQN60_02800: flagellar hook-length control protein FliK [K02414]
HQN60_02795: flagellar basal body-associated FliL family protein [K02415]
fliM (HQN60_02790): flagellar motor switch protein FliM [K02416]
fliN (HQN60_02785): flagellar motor switch protein FliN [K02417]
fliO (HQN60_02780): flagellar biosynthetic protein FliO [K02418]
fliP (HQN60_02775): flagellar type III secretion system pore protein FliP [K02419]
fliQ (HQN60_02770): flagellar biosynthesis protein FliQ [K02420]
fliR (HQN60_02765): flagellar biosynthetic protein FliR [K02421]
flhA (HQN60_02810): flagellar biosynthesis protein FlhA [K02400]
flhB (HQN60_02805): flagellar type III secretion system protein FlhB [K02401]
flgA (HQN60_13495): flagellar basal body P-ring formation protein FlgA [K02386]
flgB (HQN60_09905): flagellar basal body rod protein FlgB [K02387]
flgC (HQN60_09910): flagellar basal body rod protein FlgC [K02388]
HQN60_09915: hypothetical protein [K02389]
HQN60_09920: flagellar hook protein FlgE [K02390]
flgF (HQN60_09925): flagellar basal-body rod protein FlgF [K02391]
flgG (HQN60_09930): flagellar basal-body rod protein FlgG [K02392]
HQN60_09935: flagellar basal body L-ring protein FlgH [K02393]
HQN60_09940: flagellar basal body P-ring protein FlgI [K02394]
flgJ (HQN60_09945): flagellar assembly peptidoglycan hydrolase FlgJ [K02395]
flgK (HQN60_09950): flagellar hook-associated protein FlgK [K02396]
flgL (HQN60_09955): flagellar hook-associated protein FlgL [K02397]
HQN60_08845: LPP20 family lipoprotein [K09860]
HQN60_02905: flagellinolysin [K02406]
HQN60_09870: flagellin FliC [K02406]
HQN60_14825: flagellin [K02406]
fliD (HQN60_14815): flagellar filament capping protein FliD [K02407]
fliS (HQN60_14810): flagellar export chaperone FliS [K02422]
HQN60_14805: flagellar protein FliT [K02423]
HQN60_02850: flagellar motor protein [K02556]
motA (HQN60_14535): flagellar motor stator protein MotA [K02556]
motD (HQN60_09305): flagellar motor protein MotD [K02557]
motB (HQN60_14530): flagellar motor protein MotB [K02557]
flgM (HQN60_15370): flagellar biosynthesis anti-sigma factor FlgM [K02398]
HQN60_15365: flagellar protein FlgN [K02399]
rpoD (HQN60_02375): RNA polymerase sigma factor RpoD [K03086]
HQN60_01625: RNA polymerase factor sigma-54 [K03092]
HQN60_02225: sigma-54-dependent Fis family transcriptional regulator [K10943]
HQN60_02845: RNA polymerase sigma factor FliA [K02405]
